Glycerophospholipid metabolism in Cellulomonas cellasea DSM 20118
Subsystem of EMBL GEMs Cellulomonas cellasea DSM 20118, a genome-scale metabolic model of Cellulomonas cellasea DSM 20118. It holds 55 reactions and 10 genes.
The model file names no subsystems; reactions are grouped by the subsystem or pathway that their identifiers have in BiGG, VMH, KEGG or MetaCyc, so a group may be only a fragment of its pathway.

1. 2-acyl-glycerophospho-ethanolamine acyltransferase (n-C12:0) (2AGPEAT120)
   2-Acyl-sn-glycero-3-phosphoethanolamine (n-C12:0) + ATP + Dodecanoate (n-C12:0) → AMP + Phosphatidylethanolamine (didodecanoyl, n-C12:0) + Diphosphate  (cytosol)
   Genes: WP_034629906.1

2. 2-acyl-glycerophospho-ethanolamine acyltransferase (n-C14:0) (2AGPEAT140)
   2-Acyl-sn-glycero-3-phosphoethanolamine (n-C14:0) + ATP + Tetradecanoate (n-C14:0) → AMP + Phosphatidylethanolamine (ditetradecanoyl, n-C14:0) + Diphosphate  (cytosol)
   Genes: WP_034629906.1

3. 2-acyl-glycerophospho-ethanolamine acyltransferase (n-C14:1) (2AGPEAT141)
   2-Acyl-sn-glycero-3-phosphoethanolamine (n-C14:1) + ATP + Tetradecenoate (n-C14:1) → AMP + Phosphatidylethanolamine (ditetradec-7-enoyl, n-C14:1) + Diphosphate  (cytosol)
   Genes: WP_034629906.1

4. 2-acyl-glycerophospho-glycerol acyltransferase (n-C12:0) (2AGPGAT120)
   2-Acyl-sn-glycero-3-phosphoglycerol (n-C12:0) + ATP + Dodecanoate (n-C12:0) → AMP + Phosphatidylglycerol (didodecanoyl, n-C12:0) + Diphosphate  (cytosol)
   Genes: WP_034629906.1

5. 2-acyl-glycerophospho-glycerol acyltransferase (n-C14:0) (2AGPGAT140)
   2-Acyl-sn-glycero-3-phosphoglycerol (n-C14:0) + ATP + Tetradecanoate (n-C14:0) → AMP + Phosphatidylglycerol (ditetradecanoyl, n-C14:0) + Diphosphate  (cytosol)
   Genes: WP_034629906.1

6. 2-acyl-glycerophospho-glycerol acyltransferase (n-C14:1) (2AGPGAT141)
   2-Acyl-sn-glycero-3-phosphoglycerol (n-C14:1) + ATP + Tetradecenoate (n-C14:1) → AMP + Phosphatidylglycerol (ditetradec-7-enoyl, n-C14:1) + Diphosphate  (cytosol)
   Genes: WP_034629906.1

7. Diacylglycerol kinase (n-C12:0) (DAGK120)
   1,2-Diacyl-sn-glycerol (didodecanoyl, n-C12:0) + ATP → ADP + H+ + 1,2-didodecanoyl-sn-glycerol 3-phosphate  (cytosol)
   Genes: WP_034628287.1

8. Diacylglycerol kinase (n-C14:0) (DAGK140)
   1,2-Diacyl-sn-glycerol (ditetradecanoyl, n-C14:0) + ATP → ADP + H+ + 1,2-ditetradecanoyl-sn-glycerol 3-phosphate  (cytosol)
   Genes: WP_034628287.1

9. Diacylglycerol kinase (n-C14:1) (DAGK141)
   1,2-Diacyl-sn-glycerol (ditetradec-7-enoyl, n-C14:1) + ATP → ADP + H+ + 1,2-ditetradec-7-enoyl-sn-glycerol 3-phosphate  (cytosol)
   Genes: WP_034628287.1

10. Glycerophosphodiester phosphodiesterase (Glycerophosphoethanolamine) (GPDDA2), EC 3.1.4.46
   Sn-Glycero-3-phosphoethanolamine + H2O → Ethanolamine + Glycerol 3-phosphate + H+  (cytosol)
   Genes: WP_034629583.1 or WP_084142557.1 or WP_084142588.1

11. Glycerol-3-phosphate acyltransferase (C16:0) (G3PAT160), EC 2.3.1.15
   Glycerol 3-phosphate + Palmitoyl-ACP (n-C16:0ACP) → 1-hexadecanoyl-sn-glycerol 3-phosphate + Acyl carrier protein  (cytosol)

12. 1-hexadecanoyl-sn-glycerol 3-phosphate O-acyltransferase (n-C16:0) (AGPAT160), EC 2.3.1.51
   1-hexadecanoyl-sn-glycerol 3-phosphate + Palmitoyl-ACP (n-C16:0ACP) → Acyl carrier protein + 1,2-dihexadecanoyl-sn-glycerol 3-phosphate  (cytosol)
   Genes: WP_034632139.1 or WP_034633339.1

13. CDP-diacylglycerol synthetase (n-C16:0) (DASYN160), EC 2.7.7.41
   CTP + H+ + 1,2-dihexadecanoyl-sn-glycerol 3-phosphate → CDP-1,2-dihexadecanoylglycerol + Diphosphate  (cytosol)
   Genes: WP_034628467.1

14. Phosphatidylglycerol synthase (n-C16:0) (PGSA160), EC 2.7.8.5
   CDP-1,2-dihexadecanoylglycerol + Glycerol 3-phosphate → CMP + H+ + Phosphatidylglycerophosphate (dihexadecanoyl, n-C16:0)  (cytosol)
   Genes: WP_034628572.1

15. Glycerol-3-phosphate acyltransferase (C16:1) (G3PAT161), EC 2.3.1.15
   Glycerol 3-phosphate + Cis-hexadec-9-enoyl-[acyl-carrier protein] (n-C16:1) → 1-hexadec-9-enoyl-sn-glycerol 3-phosphate + Acyl carrier protein  (cytosol)

16. 1-hexadec-7-enoyl-sn-glycerol 3-phosphate O-acyltransferase (n-C16:1) (AGPAT161), EC 2.3.1.51
   1-hexadec-9-enoyl-sn-glycerol 3-phosphate + Cis-hexadec-9-enoyl-[acyl-carrier protein] (n-C16:1) → Acyl carrier protein + 1,2-dihexadec-9-enoyl-sn-glycerol 3-phosphate  (cytosol)
   Genes: WP_034632139.1

17. Glycerol-3-phosphate acyltransferase (C18:0) (G3PAT180), EC 2.3.1.15
   Glycerol 3-phosphate + Octadecanoyl-ACP (n-C18:0ACP) → 1-octadecanoyl-sn-glycerol 3-phosphate + Acyl carrier protein  (cytosol)

18. 1-octadecanoyl-sn-glycerol 3-phosphate O-acyltransferase (n-C18:0) (AGPAT180), EC 2.3.1.51
   1-octadecanoyl-sn-glycerol 3-phosphate + Octadecanoyl-ACP (n-C18:0ACP) → Acyl carrier protein + 1,2-dioctadecanoyl-sn-glycerol 3-phosphate  (cytosol)
   Genes: WP_034632139.1

19. Glycerol-3-phosphate acyltransferase (C18:1) (G3PAT181), EC 2.3.1.15
   Glycerol 3-phosphate + Cis-octadec-11-enoyl-[acyl-carrier protein] (n-C18:1) → 1-octadec-11-enoyl-sn-glycerol 3-phosphate + Acyl carrier protein  (cytosol)

20. 1-octadec-7-enoyl-sn-glycerol 3-phosphate O-acyltransferase (n-C18:1) (AGPAT181), EC 2.3.1.51
   1-octadec-11-enoyl-sn-glycerol 3-phosphate + Cis-octadec-11-enoyl-[acyl-carrier protein] (n-C18:1) → Acyl carrier protein + 1,2-dioctadec-11-enoyl-sn-glycerol 3-phosphate  (cytosol)
   Genes: WP_034632139.1

21. Glycerol-3-phosphate dehydrogenase (NAD) (G3PD1), EC 1.1.1.94
   Glycerol 3-phosphate + Nicotinamide adenine dinucleotide ⇌ Dihydroxyacetone phosphate + H+ + Nicotinamide adenine dinucleotide - reduced  (cytosol)
   Genes: WP_034632180.1

22. Lysophospholipase L2 (2-acylglycerophosphotidate, n-C16:1) (LPLIPAL2A161)
   2-hexadec-9-enoyl-sn-glycerol 3-phosphate + H2O → Glycerol 3-phosphate + 2 H+ + Hexadecenoate (n-C16:1)  (cytosol)

23. 2-acyl-glycerophospho-ethanolamine acyltransferase (n-C16:1) (2AGPEAT161)
   2-Acyl-sn-glycero-3-phosphoethanolamine (n-C16:1) + ATP + Hexadecenoate (n-C16:1) → AMP + Phosphatidylethanolamine (dihexadec-9enoyl, n-C16:1) + Diphosphate  (cytosol)
   Genes: WP_034629906.1

24. 2-acyl-glycerophospho-glycerol acyltransferase (n-C16:1) (2AGPGAT161)
   2-Acyl-sn-glycero-3-phosphoglycerol (n-C16:1) + ATP + Hexadecenoate (n-C16:1) → AMP + Phosphatidylglycerol (dihexadec-9-enoyl, n-C16:1) + Diphosphate  (cytosol)
   Genes: WP_034629906.1

25. Lysophospholipase L2 (2-acylglycerophosphotidate, n-C18:0) (LPLIPAL2A180), EC 3.1.1.5
   2-octadecanoyl-sn-glycerol 3-phosphate + H2O → Glycerol 3-phosphate + 2 H+ + Octadecanoate (n-C18:0)  (cytosol)

26. 2-acyl-glycerophospho-ethanolamine acyltransferase (n-C18:0) (2AGPEAT180), EC 2.3.1.40
   2-Acyl-sn-glycero-3-phosphoethanolamine (n-C18:0) + ATP + Octadecanoate (n-C18:0) → AMP + Phosphatidylethanolamine (dioctadecanoyl, n-C18:0) + Diphosphate  (cytosol)
   Genes: WP_034629906.1

27. 2-acyl-glycerophospho-glycerol acyltransferase (n-C18:0) (2AGPGAT180)
   2-Acyl-sn-glycero-3-phosphoglycerol (n-C18:0) + ATP + Octadecanoate (n-C18:0) → AMP + Phosphatidylglycerol (dioctadecanoyl, n-C18:0) + Diphosphate  (cytosol)
   Genes: WP_034629906.1

28. Lysophospholipase L2 (2-acylglycerophosphotidate, n-C18:1) (LPLIPAL2A181)
   2-octadec-11-enoyl-sn-glycerol 3-phosphate + H2O → Glycerol 3-phosphate + 2 H+ + Octadecenoate (n-C18:1)  (cytosol)

29. 2-acyl-glycerophospho-ethanolamine acyltransferase (n-C18:1) (2AGPEAT181)
   2-Acyl-sn-glycero-3-phosphoethanolamine (n-C18:1) + ATP + Octadecenoate (n-C18:1) → AMP + Phosphatidylethanolamine (dioctadec-11-enoyl, n-C18:1) + Diphosphate  (cytosol)
   Genes: WP_034629906.1

30. 2-acyl-glycerophospho-glycerol acyltransferase (n-C18:1) (2AGPGAT181)
   2-Acyl-sn-glycero-3-phosphoglycerol (n-C18:1) + ATP + Octadecenoate (n-C18:1) → AMP + Phosphatidylglycerol (dioctadec-11-enoyl, n-C18:1) + Diphosphate  (cytosol)
   Genes: WP_034629906.1

31. Lysophospholipase L2 (2-acylglycerophosphoglycerol, n-C16:0) (LPLIPAL2G160)
   2-Acyl-sn-glycero-3-phosphoglycerol (n-C16:0) + H2O → Glycerophosphoglycerol + H+ + Hexadecanoate (n-C16:0)  (cytosol)

32. Glycerophosphodiester phosphodiesterase (Glycerophosphoglycerol) (GPDDA4), EC 3.1.4.46
   Glycerophosphoglycerol + H2O → Glycerol + Glycerol 3-phosphate + H+  (cytosol)
   Genes: WP_084142588.1

33. 2-acyl-glycerophospho-ethanolamine acyltransferase (n-C16:0) (2AGPEAT160), EC 2.3.1.40
   2-Acyl-sn-glycero-3-phosphoethanolamine (n-C16:0) + ATP + Hexadecanoate (n-C16:0) → AMP + Phosphatidylethanolamine (dihexadecanoyl, n-C16:0) + Diphosphate  (cytosol)
   Genes: WP_034629906.1

34. 2-acyl-glycerophospho-glycerol acyltransferase (n-C16:0) (2AGPGAT160)
   2-Acyl-sn-glycero-3-phosphoglycerol (n-C16:0) + ATP + Hexadecanoate (n-C16:0) → AMP + Phosphatidylglycerol (dihexadecanoyl, n-C16:0) + Diphosphate  (cytosol)
   Genes: WP_034629906.1

35. Phosphatidate phosphatase (periplasmic, n-C12:0) (PAPA120pp)
   H2O + 1,2-didodecanoyl-sn-glycerol 3-phosphate → 1,2-Diacyl-sn-glycerol (didodecanoyl, n-C12:0) + Phosphate  (periplasm)

36. Phosphatidate phosphatase (periplasmic, n-C14:0) (PAPA140pp)
   H2O + 1,2-ditetradecanoyl-sn-glycerol 3-phosphate → 1,2-Diacyl-sn-glycerol (ditetradecanoyl, n-C14:0) + Phosphate  (periplasm)

37. Phosphatidate phosphatase (periplasmic, n-C14:1) (PAPA141pp)
   H2O + 1,2-ditetradec-7-enoyl-sn-glycerol 3-phosphate → 1,2-Diacyl-sn-glycerol (ditetradec-7-enoyl, n-C14:1) + Phosphate  (periplasm)

38. Phosphatidylglycerol phosphate phosphatase (periplasm, n-C16:0) (PGPP160pp), EC 3.1.3.27
   H2O + Phosphatidylglycerophosphate (dihexadecanoyl, n-C16:0) → Phosphatidylglycerol (dihexadecanoyl, n-C16:0) + Phosphate  (periplasm)

39. Phospholipase A1 (phosphatidylglycerol, n-C16:0) (periplasm) (PLIPA1G160pp)
   H2O + Phosphatidylglycerol (dihexadecanoyl, n-C16:0) → 2-Acyl-sn-glycero-3-phosphoglycerol (n-C16:0) + H+ + Hexadecanoate (n-C16:0)  (periplasm)

40. Phospholipase A1 (phosphatidate, n-C16:1) (periplasm) (PLIPA1A161pp)
   H2O + 1,2-dihexadec-9-enoyl-sn-glycerol 3-phosphate → 2-hexadec-9-enoyl-sn-glycerol 3-phosphate + Hexadecenoate (n-C16:1)  (periplasm)

41. Phospholipase A1 (phosphatidate, n-C18:0) (periplasm) (PLIPA1A180pp), EC 3.1.1.32
   H2O + 1,2-dioctadecanoyl-sn-glycerol 3-phosphate → 2-octadecanoyl-sn-glycerol 3-phosphate + Octadecanoate (n-C18:0)  (periplasm)

42. Phospholipase A1 (phosphatidate, n-C18:1) (periplasm) (PLIPA1A181pp)
   H2O + 1,2-dioctadec-11-enoyl-sn-glycerol 3-phosphate → 2-octadec-11-enoyl-sn-glycerol 3-phosphate + Octadecenoate (n-C18:1)  (periplasm)

43. Phospholipase A1 (phosphatidylethanolamine, n-C12:0) (periplasm) (PLIPA1E120pp)
   H2O + Phosphatidylethanolamine (didodecanoyl, n-C12:0) → 2-Acyl-sn-glycero-3-phosphoethanolamine (n-C12:0) + Dodecanoate (n-C12:0) + H+  (periplasm)

44. Phospholipase A1 (phosphatidylethanolamine, n-C14:0) (periplasm) (PLIPA1E140pp)
   H2O + Phosphatidylethanolamine (ditetradecanoyl, n-C14:0) → 2-Acyl-sn-glycero-3-phosphoethanolamine (n-C14:0) + H+ + Tetradecanoate (n-C14:0)  (periplasm)

45. Phospholipase A1 (phosphatidylethanolamine, n-C14:1) (periplasm) (PLIPA1E141pp)
   H2O + Phosphatidylethanolamine (ditetradec-7-enoyl, n-C14:1) → 2-Acyl-sn-glycero-3-phosphoethanolamine (n-C14:1) + H+ + Tetradecenoate (n-C14:1)  (periplasm)

46. Phospholipase A1 (phosphatidylethanolamine, n-C16:0) (periplasm) (PLIPA1E160pp), EC 3.1.1.32
   H2O + Phosphatidylethanolamine (dihexadecanoyl, n-C16:0) → 2-Acyl-sn-glycero-3-phosphoethanolamine (n-C16:0) + H+ + Hexadecanoate (n-C16:0)  (periplasm)

47. Phospholipase A1 (phosphatidylethanolamine, n-C16:1) (periplasm) (PLIPA1E161pp)
   H2O + Phosphatidylethanolamine (dihexadec-9enoyl, n-C16:1) → 2-Acyl-sn-glycero-3-phosphoethanolamine (n-C16:1) + H+ + Hexadecenoate (n-C16:1)  (periplasm)

48. Phospholipase A1 (phosphatidylethanolamine, n-C18:0) (periplasm) (PLIPA1E180pp), EC 3.1.1.32
   H2O + Phosphatidylethanolamine (dioctadecanoyl, n-C18:0) → 2-Acyl-sn-glycero-3-phosphoethanolamine (n-C18:0) + H+ + Octadecanoate (n-C18:0)  (periplasm)

49. Phospholipase A1 (phosphatidylethanolamine, n-C18:1) (periplasm) (PLIPA1E181pp)
   H2O + Phosphatidylethanolamine (dioctadec-11-enoyl, n-C18:1) → 2-Acyl-sn-glycero-3-phosphoethanolamine (n-C18:1) + H+ + Octadecenoate (n-C18:1)  (periplasm)

50. Phospholipase A1 (phosphatidylglycerol, n-C12:0) (periplasm) (PLIPA1G120pp)
   H2O + Phosphatidylglycerol (didodecanoyl, n-C12:0) → 2-Acyl-sn-glycero-3-phosphoglycerol (n-C12:0) + Dodecanoate (n-C12:0) + H+  (periplasm)

51. Phospholipase A1 (phosphatidylglycerol, n-C14:0) (periplasm) (PLIPA1G140pp)
   H2O + Phosphatidylglycerol (ditetradecanoyl, n-C14:0) → 2-Acyl-sn-glycero-3-phosphoglycerol (n-C14:0) + H+ + Tetradecanoate (n-C14:0)  (periplasm)

52. Phospholipase A1 (phosphatidylglycerol, n-C14:1) (periplasm) (PLIPA1G141pp)
   H2O + Phosphatidylglycerol (ditetradec-7-enoyl, n-C14:1) → 2-Acyl-sn-glycero-3-phosphoglycerol (n-C14:1) + H+ + Tetradecenoate (n-C14:1)  (periplasm)

53. Phospholipase A1 (phosphatidylglycerol, n-C16:1) (periplasm) (PLIPA1G161pp)
   H2O + Phosphatidylglycerol (dihexadec-9-enoyl, n-C16:1) → 2-Acyl-sn-glycero-3-phosphoglycerol (n-C16:1) + H+ + Hexadecenoate (n-C16:1)  (periplasm)

54. Phospholipase A1 (phosphatidylglycerol, n-C18:0) (periplasm) (PLIPA1G180pp)
   H2O + Phosphatidylglycerol (dioctadecanoyl, n-C18:0) → 2-Acyl-sn-glycero-3-phosphoglycerol (n-C18:0) + H+ + Octadecanoate (n-C18:0)  (periplasm)

55. Phospholipase A1 (phosphatidylglycerol, n-C18:1) (periplasm) (PLIPA1G181pp)
   H2O + Phosphatidylglycerol (dioctadec-11-enoyl, n-C18:1) → 2-Acyl-sn-glycero-3-phosphoglycerol (n-C18:1) + H+ + Octadecenoate (n-C18:1)  (periplasm)